Organism: Rufibacter immobilis. Proteins placed by automatic annotation (unreviewed entries).

Sub-pathway: D-xylulose 5-phosphate from L-arabinose (bacterial route)
Step 1 of 3: L-arabinose isomerase (EC 5.3.1.4). Genes: araA (EFA69_02070, A0A3M9N5Y7)
  beta-L-arabinopyranose = L-ribulose [RHEA:14821]
Step 2 of 3: ribulokinase (EC 2.7.1.16). Genes: EFA69_02080 (A0A3M9N672)
  L-ribulose + ATP = L-ribulose 5-phosphate + ADP + H(+) [RHEA:22072]

Pathway: L-arabinose degradation via L-ribulose (carbohydrate degradation) in Rufibacter immobilis.
